One subsystem of EMBL GEMs Croceitalea dokdonensis DOKDO 023, a genome-scale metabolic model of Croceitalea dokdonensis DOKDO 023: 3 reactions and 1 gene.
The model file names no subsystems; reactions are grouped by the subsystem or pathway that their identifiers have in BiGG, VMH, KEGG or MetaCyc, so a group may be only a fragment of its pathway.

1. Benzoate CoA ligase, EC 6.2.1.25
   ATP + CoA + 4 H+ + Benzoate → AMP + Diphosphate + Benzoyl-CoA  (cytosol)

2. Succinyl:benzoate CoA transferase
   4 H+ + Succinyl-CoA + Benzoate ⇌ Succinate + Benzoyl-CoA  (cytosol)
   Genes: WP_054559575.1

3. Succinyl:4-hydroxybenzoate CoA transferase
   4-Hydroxybenzoate + Succinyl-CoA ⇌ Succinate + 4 hydroxybenoyl CoA  (cytosol)
   Genes: WP_054559575.1

Subsystem: Aromatic Compound degradation